DUMP biosynthesis in Ahrensia marina

Class: Pyrimidine metabolism. Proteins placed by automatic annotation (unreviewed entries).

Sub-pathway: dUMP from dCTP (dUTP route)
Step 2 of 2: dUTP diphosphatase (EC 3.6.1.23). Genes: dut (SU32_04610, A0A0M9GNN5)
  dUTP + H2O = dUMP + diphosphate + H(+) [RHEA:10248]
